LPS lipid A biosynthesis in Methylobacterium gossipiicola

Class: Bacterial outer membrane biogenesis. Proteins placed by automatic annotation (unreviewed entries).

Member: glucosamine-1-phosphate N-acetyltransferase (EC 2.3.1.157); UDP-N-acetylglucosamine diphosphorylase (EC 2.7.7.23). Genes: glmU (SAMN05192565_104153, A0A1I2SCK3)
  alpha-D-glucosamine 1-phosphate + acetyl-CoA = N-acetyl-alpha-D-glucosamine 1-phosphate + CoA + H(+) [RHEA:13725]
  N-acetyl-alpha-D-glucosamine 1-phosphate + UTP + H(+) = UDP-N-acetyl-alpha-D-glucosamine + diphosphate [RHEA:13509]
Member: UDP-3-O-(3-hydroxymyristoyl)glucosamine N-acyltransferase (EC 2.3.1.191). Genes: lpxD (SAMN05192565_10551, A0A1I2SLP1)
  a UDP-3-O-[(3R)-3-hydroxyacyl]-alpha-D-glucosamine + a (3R)-hydroxyacyl-[ACP] = a UDP-2-N,3-O-bis[(3R)-3-hydroxyacyl]-alpha-D-glucosamine + holo-[ACP] + H(+) [RHEA:53836]
Member: lipid-A-disaccharide synthase (EC 2.4.1.182). Genes: lpxB (SAMN05192565_10556, A0A1I2SMD1)
  a lipid X + a UDP-2-N,3-O-bis[(3R)-3-hydroxyacyl]-alpha-D-glucosamine = a lipid A disaccharide + UDP + H(+) [RHEA:67828]
